L-methionine biosynthesis via salvage pathway in Acetobacter vaccinii

Class: Amino-acid biosynthesis. Proteins placed by automatic annotation (unreviewed entries).

Sub-pathway: S-methyl-5-thio-alpha-D-ribose 1-phosphate from S-methyl-5'-thioadenosine (phosphorylase route)
Step 1 of 1: S-methyl-5'-thioadenosine phosphorylase (EC 2.4.2.28). Genes: mtnP (FLP30_01095, A0A5C1YJW4)
  S-methyl-5'-thioadenosine + phosphate = 5-(methylsulfanyl)-alpha-D-ribose 1-phosphate + adenine [RHEA:11852]

Sub-pathway: L-methionine from S-methyl-5-thio-alpha-D-ribose 1-phosphate
Step 1 of 6: S-methyl-5-thioribose-1-phosphate isomerase (EC 5.3.1.23). Genes: mtnA (FLP30_02635, A0A5C1YMS4)
  5-(methylsulfanyl)-alpha-D-ribose 1-phosphate = 5-(methylsulfanyl)-D-ribulose 1-phosphate [RHEA:19989]
  5-deoxy-alpha-D-ribose 1-phosphate = 5-deoxy-D-ribulose 1-phosphate [RHEA:61296]
Step 2 of 6: methylthioribulose 1-phosphate dehydratase (EC 4.2.1.109). Genes: mtnB (FLP30_01450, A0A5C1YMC3)
  5-(methylsulfanyl)-D-ribulose 1-phosphate = 5-methylsulfanyl-2,3-dioxopentyl phosphate + H2O [RHEA:15549]
Step 3 of 6: acireductone synthase (EC 3.1.3.77). Genes: mtnC (FLP30_01440, A0A5C1YKJ9)
  5-methylsulfanyl-2,3-dioxopentyl phosphate + H2O = 1,2-dihydroxy-5-(methylsulfanyl)pent-1-en-3-one + phosphate [RHEA:21700]
Step 5 of 6: acireductone dioxygenase (Fe(2+)-requiring) (EC 1.13.11.54); acireductone dioxygenase (Ni(2+)-requiring) (EC 1.13.11.53). Genes: mtnD (FLP30_01445, A0A5C1YK17)
  1,2-dihydroxy-5-(methylsulfanyl)pent-1-en-3-one + O2 = 4-methylsulfanyl-2-oxobutanoate + formate + 2 H(+) [RHEA:24504]
  1,2-dihydroxy-5-(methylsulfanyl)pent-1-en-3-one + O2 = 3-(methylsulfanyl)propanoate + CO + formate + 2 H(+) [RHEA:14161]
